Upstream protein: Tppp
Organism: Rattus norvegicus (translated from human by orthology)
Modification: phosphorylation
Evidence: text mining, prediction, high-throughput screens or automatic expansion of pathway diagrams; not curated as such by hand; the effect may be indirect

Proteins and sites reported downstream:
- Stat3: Ser727 [REACH; PMID 34814918]